NFKBIA with phosphate (NF-kappa-B inhibitor alpha, Nfkbia, UniProt Q80ZX5)

Organism: Mus musculus
Cofactors: Phosphate

Function:
Inhibits the activity of dimeric NF-kappa-B/REL complexes by trapping REL dimers in the cytoplasm through masking of their nuclear localization signals. On cellular stimulation by immune and proinflammatory responses, becomes phosphorylated promoting ubiquitination and degradation, enabling the dimeric RELA to translocate to the nucleus and activate transcription.

Reactions it takes part in:
NFKB1,NFKBIA,RELA,Ub Complex with Phosphate => NFKB1,RELA complex + NFKBIA with phosphate
NFKBIA, NFKB1, RELA complex => NFKB1,RELA complex + NFKBIA with phosphate

Regulation:
NF-kappa-B inhibitor alpha activates (+) NFKBIA with phosphate
NFKBIA with phosphate activates (+) NFKB1,NFKBIA,RELA Complex with Phosphate
NFKBIA, NFKB1, RELA complex activates (+) NFKBIA with phosphate